Gluconeogenesis in Desulfosarcina alkanivorans

Class: Carbohydrate biosynthesis. Proteins placed by automatic annotation (unreviewed entries).

Member: phosphoenolpyruvate carboxykinase (GTP) (EC 4.1.1.32). Genes: pckG (DSCA_46330, A0A5K7YQY1)
  oxaloacetate + GTP = phosphoenolpyruvate + GDP + CO2 [RHEA:10388]
Member: pyruvate, water dikinase (EC 2.7.9.2). Genes: DSCA_05300 (A0A5K7YF00), DSCA_26940 (A0A5K7YR42), DSCA_61840 (A0A5K7Z190)
  pyruvate + ATP + H2O = phosphoenolpyruvate + AMP + phosphate + 2 H(+) [RHEA:11364]
Member: glucose-6-phosphate isomerase (EC 5.3.1.9). Genes: pgi (DSCA_08980, A0A5K7YCU9)
  alpha-D-glucose 6-phosphate = beta-D-fructose 6-phosphate [RHEA:11816]
Member: triose-phosphate isomerase (EC 5.3.1.1). Genes: tpi (DSCA_04600, A0A5K7YET9)
  D-glyceraldehyde 3-phosphate = dihydroxyacetone phosphate [RHEA:18585]
